L-phenylalanine biosynthesis in Marinobacterium marinum

Class: Amino-acid biosynthesis. Proteins placed by automatic annotation (unreviewed entries).

Sub-pathway: phenylpyruvate from prephenate
Step 1 of 1: prephenate dehydratase (EC 4.2.1.51). Genes: H1S06_09260 (A0A7W1WYN0)
  prephenate + H(+) = 3-phenylpyruvate + CO2 + H2O [RHEA:21648]
Step 1 of 1: prephenate dehydratase (EC 4.2.1.51); chorismate mutase (EC 5.4.99.5). Genes: pheA (H1S06_09015, A0A7W2ABW9)
  prephenate + H(+) = 3-phenylpyruvate + CO2 + H2O [RHEA:21648]
  chorismate = prephenate [RHEA:13897]
